Glyoxylate and dicarboxylate metabolism in Taeniopygia guttata
Subsystem of Path2Models BMID000000140511, a genome-scale metabolic model of Taeniopygia guttata. It holds 25 reactions and 29 genes.
The model assigns no subsystems; reactions are grouped by the KEGG pathway of their KEGG reaction, so a group may be only a fragment of its pathway. Arrows are two-way because the pipeline did not curate directions.

- H2O + cis-aconitate(3-) <-> isocitrate(3-) in the intracellular. isocitrate hydro-lyase (cis-aconitate-forming) (EC 4.2.1.3), encoded by ACO2 or ACO1.
- H2O + cis-aconitate(3-) <-> citrate in the intracellular. citrate hydro-lyase (cis-aconitate-forming) (EC 4.2.1.3, 4.2.1.4), encoded by ACO2 or ACO1.
- H2O + acetyl-CoA(4-) + oxaloacetate <-> H(+) + CoA + citrate in the intracellular. acetyl-CoA:oxaloacetate C-acetyltransferase (thioester-hydrolysing) (EC 2.3.3.1, 2.3.3.3, 4.1.3.7), encoded by ACLY.
- CoA + acetoacetyl-CoA(4-) <-> 2 acetyl-CoA(4-) in the intracellular. Acetyl-CoA:acetyl-CoA C-acetyltransferase (EC 2.3.1.16, 2.3.1.9), encoded by ACAT1 or ACAT2.
- H(+) + L-glutamine zwitterion + ADP + phosphate <-> NH4(+) + ATP + L-glutamate in the intracellular. L-Glutamate:ammonia ligase (ADP-forming) (EC 6.3.1.2), encoded by LOC115490557 or GLUL or GLS.
- 2-oxoglutarate + glycine <-> glyoxylate + L-glutamate in the intracellular. Glycine:2-oxoglutarate aminotransferase (EC 2.6.1.4, 2.6.1.44), encoded by AGXT2 or AGXT or DAO.
- L-serine + glyoxylate <-> glycine + 3-hydroxypyruvate in the intracellular. L-Serine:glyoxylate aminotransferase (EC 2.6.1.45), encoded by AGXT.
- (6R)-5,10-methylenetetrahydrofolate + H2O + glycine <-> L-serine + (6S)-5,6,7,8-tetrahydrofolate in the intracellular. 5,10-Methylenetetrahydrofolate:glycine hydroxymethyltransferase (EC 2.1.2.1), encoded by SHMT1 or AMT.
- glycine + (6S)-5,6,7,8-tetrahydrofolate + NAD(+) <-> NADH(2-) + CO(2) + NH4(+) + (6R)-5,10-methylenetetrahydrofolate in the intracellular. glycine synthase (EC 1.4.4.2, 1.8.1.4, 2.1.2.10), encoded by GCSH.
- H(+) + NADH(2-) + oxaloacetate <-> NAD(+) + (S)-malate in the intracellular. (S)-malate:NAD+ oxidoreductase (EC 1.1.1.299, 1.1.1.37, 1.1.1.38), encoded by MDH1 or MDH2.
- H(+) + NADH(2-) + 3-hydroxypyruvate <-> D-glycerate + NAD(+) in the intracellular. D-Glycerate:NAD+ 2-oxidoreductase (EC 1.1.1.26, 1.1.1.29, 1.1.1.79, 1.1.1.81), encoded by GRHPR.
- H(+) + 3-phospho-D-glycerate + ADP <-> D-glycerate + ATP in the intracellular. ATP:(R)-glycerate 3-phosphotransferase (EC 2.7.1.31), encoded by 100230701.
- H(+) + 3-hydroxypyruvate + NADPH <-> D-glycerate + NADP(+) in the intracellular. D-Glycerate:NADP+ 2-oxidoreductase (EC 1.1.1.79, 1.1.1.81, 1.1.1.92), encoded by GRHPR.
- H(+) + NADPH + glyoxylate <-> glycolate + NADP(+) in the intracellular. glycolate:NADP+ oxidoreductase (EC 1.1.1.26, 1.1.1.79), encoded by GRHPR or HAO2 or HAO1.
- hydrogen peroxide + glyoxylate <-> glycolate + dioxygen in the intracellular. Glycolate:oxygen 2-oxidoreductase (EC 1.1.3.-, 1.1.3.15), encoded by HAO2 or HAO1 or GRHPR.
- H2O + 2-phosphonatoglycolate(3-) <-> glycolate + phosphate in the intracellular. 2-Phosphoglycolate phosphohydrolase (EC 3.1.3.18), encoded by PGP.
- H(+) + NADH(2-) + glyoxylate <-> glycolate + NAD(+) in the intracellular. Glycolate:NAD+ oxidoreductase (EC 1.1.1.26, 1.1.1.29, 1.1.1.79), encoded by HAO2 or GRHPR or HAO1.
- 2 H2O + dioxygen <-> 2 hydrogen peroxide in the intracellular. hydrogen-peroxide:hydrogen-peroxide oxidoreductase (EC 1.11.1.21, 1.11.1.6), encoded by CAT.
- 3-hydroxypyruvate <-> 2-hydroxy-3-oxopropanoate in the intracellular. hydroxypyruvate aldose-ketose-isomerase (EC 5.3.1.22), encoded by HYI.
- succinyl-CoA(5-) <-> (R)-methylmalonyl-CoA(5-) in the intracellular. (R)-Methylmalonyl-CoA CoA-carbonylmutase (EC 5.4.99.2), encoded by MMUT.
- (R)-methylmalonyl-CoA(5-) <-> (S)-methylmalonyl-CoA(5-) in the intracellular. Methylmalonyl-CoA epimerase (EC 5.1.99.1), encoded by MCEE or MCEE.
- H(+) + (S)-methylmalonyl-CoA(5-) + ADP + phosphate <-> ATP + bicarbonate + propionyl-CoA(4-) in the intracellular. Propanoyl-CoA:carbon-dioxide ligase (ADP-forming) (EC 6.4.1.3), encoded by PCCB or PCCA.
- H2O + N-formyl-L-aspartate(2-) <-> formate + L-aspartate(1-) in the intracellular. N-Formyl-L-aspartate amidohydrolase (EC 3.5.1.15, 3.5.1.8), encoded by ASPA.
- H(+) + L-kynurenine zwitterion + formate <-> N-formyl-L-kynurenine zwitterion + H2O in the intracellular. N-Formyl-L-kynurenine amidohydrolase (EC 3.5.1.9), encoded by AFMID.
- (2S)-ethylmalonyl-CoA <-> (S)-ethylmalonyl-CoA in the intracellular. (2S)-ethylmalonyl-CoA epimerase (EC 5.1.99.1), encoded by MCEE or MCEE.